MapMan bin: Nucleotide metabolism > purines > catabolism
Species: Zostera marina
Database: MapMan bin assignment (PLAZA 5.0)
Identifier: 6.1.5
Parent bin: Nucleotide metabolism > purines
Child terms with annotated genes: Nucleotide metabolism > purines > catabolism > 5'-nucleotidase (1); Nucleotide metabolism > purines > catabolism > ureidoglycolate amidohydrolase (1); Nucleotide metabolism > purines > catabolism > guanosine deaminase (GSDA) (1); Nucleotide metabolism > purines > catabolism > NSH1-NSH2 nucleoside hydrolase heterodimer (2); Nucleotide metabolism > purines > catabolism > xanthine dehydrogenase (XDH) (1); Nucleotide metabolism > purines > catabolism > urate oxidase (UOX) (1); Nucleotide metabolism > purines > catabolism > S-allantoin synthase (TTL) (1); Nucleotide metabolism > purines > catabolism > allantoinase (1); Nucleotide metabolism > purines > catabolism > allantoate amidohydrolase (AAH) (3); Nucleotide metabolism > purines > catabolism > ureidoglycine aminohydrolase (1)

Nucleotide metabolism > purines > catabolism > 5'-nucleotidase (1):
Zosma01g01220

Nucleotide metabolism > purines > catabolism > ureidoglycolate amidohydrolase (1):
- Zosma01g26040

Nucleotide metabolism > purines > catabolism > guanosine deaminase (GSDA) (1):
Zosma01g37245

Nucleotide metabolism > purines > catabolism > NSH1-NSH2 nucleoside hydrolase heterodimer (2):
- Zosma03g17210
- Zosma05g01640

Nucleotide metabolism > purines > catabolism > xanthine dehydrogenase (XDH) (1):
Zosma06g22730

Nucleotide metabolism > purines > catabolism > urate oxidase (UOX) (1):
- Zosma05g05530

Nucleotide metabolism > purines > catabolism > S-allantoin synthase (TTL) (1):
Zosma06g20080

Nucleotide metabolism > purines > catabolism > allantoinase (1):
Zosma06g08860

Nucleotide metabolism > purines > catabolism > allantoate amidohydrolase (AAH) (3):
- Zosma05g20050
- Zosma868g00010
- Zosma942g00020

Nucleotide metabolism > purines > catabolism > ureidoglycine aminohydrolase (1):
Zosma06g10600
